Protein export - Myxococcus sp. MxC21-1
KEGG pathway myx03060
Organism: Myxococcus sp. MxC21-1 (Prokaryotes > Bacteria > Myxococcota > Myxococcus)
Projected from a reference pathway through KEGG orthologs, so not all of it need apply to this organism.
Class: Genetic Information Processing > Folding, sorting and degradation

[Genes]
  secY (QEG98_17800): preprotein translocase subunit SecY [K03076]
  secE (QEG98_16435): preprotein translocase subunit SecE [K03073]
  secG (QEG98_15030): preprotein translocase subunit SecG [K03075]
  secD (QEG98_25340): protein translocase subunit SecD [K03072]
  secF (QEG98_25335): protein translocase subunit SecF [K03074]
  yajC (QEG98_25345): preprotein translocase subunit YajC [K03210]
  yidC (QEG98_41895): membrane protein insertase YidC [K03217]
  secA (QEG98_29395): preprotein translocase subunit SecA [K03070; EC 7.4.2.8]
  ffh (QEG98_26350): signal recognition particle protein [K03106; EC 3.6.5.4]
  ftsY (QEG98_31515): signal recognition particle-docking protein FtsY [K03110]
  QEG98_22945: ArsA family ATPase [K01551; EC 7.3.2.7, 7.3.-.-]
  tatA (QEG98_15805): twin-arginine translocase TatA/TatE family subunit [K03116]
  QEG98_31935: twin-arginine translocase TatA/TatE family subunit [K03116]
  QEG98_32460: twin-arginine translocase TatA/TatE family subunit [K03116]
  tatC (QEG98_32450): twin-arginine translocase subunit TatC [K03118]
  lepB (QEG98_18810): signal peptidase I [K03100; EC 3.4.21.89]
  lspA (QEG98_02180): signal peptidase II [K03101; EC 3.4.23.36]
  lspA (QEG98_02185): signal peptidase II [K03101; EC 3.4.23.36]
  lspA (QEG98_21030): signal peptidase II [K03101; EC 3.4.23.36]
